CMP-KDO biosynthesis II (from D-arabinose 5-phosphate)

Organism: Oryza glumaepatula
Source: Plant Reactome R-OGU-1119532; GO: purine deoxyribonucleotide biosynthetic process (GO:0009153)

Inferred computationally, by protein orthology, from the curated rice pathway; names of forms and residue numbers follow that pathway's proteins.

Part of: Carbohydrate metabolism

Steps (the source gives no order):

Step 1: 2-dehydro-3-deoxyphosphooctonate aldolase
Reaction: D-arabinose 5-phosphate + H2O + PEP → 3-deoxy-D-manno-octulosonate 8-P + Pi
Takes place in: cytosol
Enzyme or catalyst: OGLUM12G07310, 3-deoxy-8-phosphooctulonate synthase activity (EC 2.5.1.55)
Where:
  D-arabinose 5-phosphate = aldehydo-D-arabinose 5-phosphate
  PEP = phosphonatoenolpyruvate
  3-deoxy-D-manno-octulosonate 8-P = 8-phospho-3-deoxy-D-manno-oct-2-ulosonic acid

Step 2: 3-deoxy-manno-octulosonate cytidylyltransferase
Reaction: 3-deoxy-D-manno-octulosonate + CTP → CMP-3-deoxy-D-manno-octulosonate + PPi
Takes place in: cytosol
Enzyme or catalyst: OGLUM05G27300, 3-deoxy-manno-octulosonate cytidylyltransferase activity (EC 2.7.7.38)
Where:
  3-deoxy-D-manno-octulosonate = keto-3-deoxy-D-manno-octulosonic acid
  CMP-3-deoxy-D-manno-octulosonate = CMP-3-deoxy-alpha-D-manno-octulosonic acid

Genes (2): OGLUM05G27300, OGLUM12G07310